MapMan bin: Protein modification > phosphorylation > protein serine/threonine phosphatase superfamily > PPM/PP2C Mn/Mg-dependent phosphatase families > clade B phosphatase
Species: Lonicera japonica
Database: MapMan bin assignment (PLAZA 5.0)
Identifier: 18.4.25.2.2
Parent bin: Protein modification > phosphorylation > protein serine/threonine phosphatase superfamily > PPM/PP2C Mn/Mg-dependent phosphatase families

Genes assigned to this bin (5):
Lj1A131T60 Lj1A133T34 Lj1A958T72 Lj3A1060T71 Lj7A419T38
